Protein biosynthesis > organelle machinery > mitochondrial ribosome > mitochondrial ribosome-associated proteins > ribosome biogenesis GTPase (SIN2)
Brassica rapa, MapMan bin assignment (PLAZA 5.0)

Identifier: 17.7.1.3.3
Parent bin: Protein biosynthesis > organelle machinery > mitochondrial ribosome > mitochondrial ribosome-associated proteins

Genes assigned to this bin (1):
- BraA05t19234Z
